EMBL GEMs Geodermatophilus obscurus DSM 43160: 4 hydroxyphenylacetate catabolism
Organism: Geodermatophilus obscurus DSM 43160
6 reactions and 5 genes.
The model file names no subsystems; reactions are grouped by the subsystem or pathway that their identifiers have in BiGG, VMH, KEGG or MetaCyc, so a group may be only a fragment of its pathway.

1. 4 hydroxyphenylacetate 3 monooxygenase FADH2, EC 1.14.14.9
   FADH2 + O2 + 4-Hydroxyphenylacetate -> FAD + H2O + 3-4-Dihydroxyphenylacetate  (cytosol)
   Genes: WP_012951001.1

2. 3 4 dihydroxyphenylacetate 2 3 dioxygenase, EC 1.13.11.15
   O2 + 3-4-Dihydroxyphenylacetate -> H+ + 2-Hydroxy-5-carboxymethylmuconate-Semialdehyde  (cytosol)

3. 4 carboxy 2 hydroxymuconate 6 semialdehyde dehydrogenase, EC 1.2.1.60
   H2O + NAD+ + 2-Hydroxy-5-carboxymethylmuconate-Semialdehyde -> 2 H+ + NADH + 5-Carboxymethyl-2-hydroxymuconate  (cytosol)

4. 5 carboxy 2 oxohept 3 enedioate decarboxylation
   H+ + 5-Carboxy-2-oxohept-3-enedioate -> CO2 + 2-Hydroxyhepta-2-4-dienedioate  (cytosol)
   Genes: WP_012949778.1 or WP_012950050.1

5. 2hh24dd hydratase
   H2O + 2-Hydroxyhepta-2-4-dienedioate -> 4-Hydroxy-2-ketopimelate  (cytosol)
   Genes: WP_012949697.1

6. 4h2kpi Lyase, EC 4.1.2.52
   4-Hydroxy-2-ketopimelate -> Pyruvate + Succinic semialdehyde  (cytosol)
   Genes: WP_012948576.1